Organism: Sorghum bicolor
Source: MapMan bin assignment (PLAZA 5.0)

Component (1):
- LOC8077510 (actin-related protein 2)

Component Arp3 (2):
LOC8066138, LOC110434588

Component ArpC1 (1):
LOC8056448

Component ArpC2 (3):
LOC8055154, LOC8056633, LOC8064470

Component ArpC3 (1):
LOC8085570

Component ArpC4 (1):
- LOC8060877 (actin-related protein 2/3 complex subunit 4)

Component ArpC5 (1):
- LOC8061724 (actin-related protein 2/3 complex subunit 5A)

MapMan bin: Cytoskeleton organisation > microfilament network > actin polymerisation > Arp2/3 actin polymerization initiation complex
Identifier: 20.2.2.1
Parent bin: Cytoskeleton organisation > microfilament network > actin polymerisation
Child terms with annotated genes: Cytoskeleton organisation > microfilament network > actin polymerisation > Arp2/3 actin polymerization initiation complex > component Arp2 (1); Cytoskeleton organisation > microfilament network > actin polymerisation > Arp2/3 actin polymerization initiation complex > component Arp3 (2); Cytoskeleton organisation > microfilament network > actin polymerisation > Arp2/3 actin polymerization initiation complex > component ArpC1 (1); Cytoskeleton organisation > microfilament network > actin polymerisation > Arp2/3 actin polymerization initiation complex > component ArpC2 (3); Cytoskeleton organisation > microfilament network > actin polymerisation > Arp2/3 actin polymerization initiation complex > component ArpC3 (1); Cytoskeleton organisation > microfilament network > actin polymerisation > Arp2/3 actin polymerization initiation complex > component ArpC4 (1); Cytoskeleton organisation > microfilament network > actin polymerisation > Arp2/3 actin polymerization initiation complex > component ArpC5 (1)
